Organism: Oryza alta
Source: MapMan bin assignment (PLAZA 5.0)

Genes assigned to this bin (4):
GWHGAZTO067360 GWHGAZTO027283 GWHGAZTO077163 GWHGAZTO015452

MapMan bin: Chromatin organisation > nucleosome remodeling > INO80 chromatin remodeling complex > component IES2
Identifier: 12.4.3.5
Parent bin: Chromatin organisation > nucleosome remodeling > INO80 chromatin remodeling complex
